MapMan bin: Protein biosynthesis > ribosome biogenesis > large ribosomal subunit (LSU) > LSU proteome
Species: Calamus simplicifolius
Database: MapMan bin assignment (PLAZA 5.0)
Identifier: 17.1.2.1
Parent bin: Protein biosynthesis > ribosome biogenesis > large ribosomal subunit (LSU)
Child terms with annotated genes: Protein biosynthesis > ribosome biogenesis > large ribosomal subunit (LSU) > LSU proteome > component RPL3 (3); Protein biosynthesis > ribosome biogenesis > large ribosomal subunit (LSU) > LSU proteome > component RPL10a (3); Protein biosynthesis > ribosome biogenesis > large ribosomal subunit (LSU) > LSU proteome > component RPL11 (4); Protein biosynthesis > ribosome biogenesis > large ribosomal subunit (LSU) > LSU proteome > component RPL12 (6); Protein biosynthesis > ribosome biogenesis > large ribosomal subunit (LSU) > LSU proteome > component RPL13 (3); Protein biosynthesis > ribosome biogenesis > large ribosomal subunit (LSU) > LSU proteome > component RPL13a (5); Protein biosynthesis > ribosome biogenesis > large ribosomal subunit (LSU) > LSU proteome > component RPL14 (4); Protein biosynthesis > ribosome biogenesis > large ribosomal subunit (LSU) > LSU proteome > component RPL15 (3); Protein biosynthesis > ribosome biogenesis > large ribosomal subunit (LSU) > LSU proteome > component RPL17 (3); Protein biosynthesis > ribosome biogenesis > large ribosomal subunit (LSU) > LSU proteome > component RPL18 (4); Protein biosynthesis > ribosome biogenesis > large ribosomal subunit (LSU) > LSU proteome > component RPL18a (5); Protein biosynthesis > ribosome biogenesis > large ribosomal subunit (LSU) > LSU proteome > component RPL4 (2); Protein biosynthesis > ribosome biogenesis > large ribosomal subunit (LSU) > LSU proteome > component RPL19 (4); Protein biosynthesis > ribosome biogenesis > large ribosomal subunit (LSU) > LSU proteome > component RPL21 (3); Protein biosynthesis > ribosome biogenesis > large ribosomal subunit (LSU) > LSU proteome > component RPL22 (5); Protein biosynthesis > ribosome biogenesis > large ribosomal subunit (LSU) > LSU proteome > component RPL23 (6); Protein biosynthesis > ribosome biogenesis > large ribosomal subunit (LSU) > LSU proteome > component RPL23a (2); Protein biosynthesis > ribosome biogenesis > large ribosomal subunit (LSU) > LSU proteome > component RPL24 (3); Protein biosynthesis > ribosome biogenesis > large ribosomal subunit (LSU) > LSU proteome > component RPL26 (2); Protein biosynthesis > ribosome biogenesis > large ribosomal subunit (LSU) > LSU proteome > component RPL27 (3); Protein biosynthesis > ribosome biogenesis > large ribosomal subunit (LSU) > LSU proteome > component RPL27a (5); Protein biosynthesis > ribosome biogenesis > large ribosomal subunit (LSU) > LSU proteome > component RPL28 (2); Protein biosynthesis > ribosome biogenesis > large ribosomal subunit (LSU) > LSU proteome > component RPL29 (4); Protein biosynthesis > ribosome biogenesis > large ribosomal subunit (LSU) > LSU proteome > component RPL30 (5); Protein biosynthesis > ribosome biogenesis > large ribosomal subunit (LSU) > LSU proteome > component RPL31 (3); Protein biosynthesis > ribosome biogenesis > large ribosomal subunit (LSU) > LSU proteome > component RPL32 (4); Protein biosynthesis > ribosome biogenesis > large ribosomal subunit (LSU) > LSU proteome > component RPL34 (4); Protein biosynthesis > ribosome biogenesis > large ribosomal subunit (LSU) > LSU proteome > component RPL35 (4); Protein biosynthesis > ribosome biogenesis > large ribosomal subunit (LSU) > LSU proteome > component RPL35a (4); Protein biosynthesis > ribosome biogenesis > large ribosomal subunit (LSU) > LSU proteome > component RPL36 (4); Protein biosynthesis > ribosome biogenesis > large ribosomal subunit (LSU) > LSU proteome > component RPL36a (3); Protein biosynthesis > ribosome biogenesis > large ribosomal subunit (LSU) > LSU proteome > component RPL37 (6); Protein biosynthesis > ribosome biogenesis > large ribosomal subunit (LSU) > LSU proteome > component RPL6 (4); Protein biosynthesis > ribosome biogenesis > large ribosomal subunit (LSU) > LSU proteome > component RPL37a (11); Protein biosynthesis > ribosome biogenesis > large ribosomal subunit (LSU) > LSU proteome > component RPL38 (3); Protein biosynthesis > ribosome biogenesis > large ribosomal subunit (LSU) > LSU proteome > component RPL41 (1); Protein biosynthesis > ribosome biogenesis > large ribosomal subunit (LSU) > LSU proteome > component RPP0 (1); Protein biosynthesis > ribosome biogenesis > large ribosomal subunit (LSU) > LSU proteome > component RPP1 (2); Protein biosynthesis > ribosome biogenesis > large ribosomal subunit (LSU) > LSU proteome > component RPP2 (3); Protein biosynthesis > ribosome biogenesis > large ribosomal subunit (LSU) > LSU proteome > component RPP3 (2); Protein biosynthesis > ribosome biogenesis > large ribosomal subunit (LSU) > LSU proteome > component RPL7 (4); Protein biosynthesis > ribosome biogenesis > large ribosomal subunit (LSU) > LSU proteome > component RPL7a (3); Protein biosynthesis > ribosome biogenesis > large ribosomal subunit (LSU) > LSU proteome > component RPL8 (5); Protein biosynthesis > ribosome biogenesis > large ribosomal subunit (LSU) > LSU proteome > component RPL9 (5); Protein biosynthesis > ribosome biogenesis > large ribosomal subunit (LSU) > LSU proteome > component RPL10 (2)

Protein biosynthesis > ribosome biogenesis > large ribosomal subunit (LSU) > LSU proteome > component RPL3 (3):
CALSI_Maker00037352, CALSI_Maker00016161, CALSI_Maker00012118

Protein biosynthesis > ribosome biogenesis > large ribosomal subunit (LSU) > LSU proteome > component RPL10a (3):
CALSI_Maker00044295, CALSI_Maker00029828, CALSI_Maker00002148

Protein biosynthesis > ribosome biogenesis > large ribosomal subunit (LSU) > LSU proteome > component RPL11 (4):
CALSI_Maker00011661, CALSI_Maker00018479, CALSI_Maker00006178, CALSI_Maker00028324

Protein biosynthesis > ribosome biogenesis > large ribosomal subunit (LSU) > LSU proteome > component RPL12 (6):
CALSI_Maker00026315, CALSI_Maker00036692, CALSI_Maker00020844, CALSI_Maker00014362, CALSI_Maker00025087, CALSI_Maker00025603

Protein biosynthesis > ribosome biogenesis > large ribosomal subunit (LSU) > LSU proteome > component RPL13 (3):
CALSI_Maker00030806, CALSI_Maker00014320, CALSI_Maker00025393

Protein biosynthesis > ribosome biogenesis > large ribosomal subunit (LSU) > LSU proteome > component RPL13a (5):
CALSI_Maker00012520, CALSI_Maker00027822, CALSI_Maker00042793, CALSI_Maker00001642, CALSI_Maker00016573

Protein biosynthesis > ribosome biogenesis > large ribosomal subunit (LSU) > LSU proteome > component RPL14 (4):
CALSI_Maker00035055 CALSI_Maker00038900 CALSI_Maker00046330 CALSI_Maker00047737

Protein biosynthesis > ribosome biogenesis > large ribosomal subunit (LSU) > LSU proteome > component RPL15 (3):
CALSI_Maker00039041 CALSI_Maker00018166 CALSI_Maker00043375

Protein biosynthesis > ribosome biogenesis > large ribosomal subunit (LSU) > LSU proteome > component RPL17 (3):
CALSI_Maker00031366, CALSI_Maker00016976, CALSI_Maker00013840

Protein biosynthesis > ribosome biogenesis > large ribosomal subunit (LSU) > LSU proteome > component RPL18 (4):
CALSI_Maker00010424, CALSI_Maker00015268, CALSI_Maker00035974, CALSI_Maker00039953

Protein biosynthesis > ribosome biogenesis > large ribosomal subunit (LSU) > LSU proteome > component RPL18a (5):
CALSI_Maker00012440, CALSI_Maker00021353, CALSI_Maker00042401, CALSI_Maker00046801, CALSI_Maker00047894

Protein biosynthesis > ribosome biogenesis > large ribosomal subunit (LSU) > LSU proteome > component RPL4 (2):
CALSI_Maker00000359, CALSI_Maker00041790

Protein biosynthesis > ribosome biogenesis > large ribosomal subunit (LSU) > LSU proteome > component RPL19 (4):
CALSI_Maker00012495, CALSI_Maker00022352, CALSI_Maker00041691, CALSI_Maker00050915

Protein biosynthesis > ribosome biogenesis > large ribosomal subunit (LSU) > LSU proteome > component RPL21 (3):
CALSI_Maker00047920, CALSI_Maker00042393, CALSI_Maker00025466

Protein biosynthesis > ribosome biogenesis > large ribosomal subunit (LSU) > LSU proteome > component RPL22 (5):
CALSI_Maker00048745, CALSI_Maker00049800, CALSI_Maker00040980, CALSI_Maker00049758, CALSI_Maker00049769

Protein biosynthesis > ribosome biogenesis > large ribosomal subunit (LSU) > LSU proteome > component RPL23 (6):
CALSI_Maker00021715, CALSI_Maker00023387, CALSI_Maker00026052, CALSI_Maker00028696, CALSI_Maker00033155, CALSI_Maker00039069

Protein biosynthesis > ribosome biogenesis > large ribosomal subunit (LSU) > LSU proteome > component RPL23a (2):
CALSI_Maker00035201, CALSI_Maker00017288

Protein biosynthesis > ribosome biogenesis > large ribosomal subunit (LSU) > LSU proteome > component RPL24 (3):
CALSI_Maker00008325, CALSI_Maker00037451, CALSI_Maker00037470

Protein biosynthesis > ribosome biogenesis > large ribosomal subunit (LSU) > LSU proteome > component RPL26 (2):
CALSI_Maker00048791, CALSI_Maker00048023

Protein biosynthesis > ribosome biogenesis > large ribosomal subunit (LSU) > LSU proteome > component RPL27 (3):
CALSI_Maker00016192, CALSI_Maker00043785, CALSI_Maker00024528

Protein biosynthesis > ribosome biogenesis > large ribosomal subunit (LSU) > LSU proteome > component RPL27a (5):
CALSI_Maker00049410, CALSI_Maker00009191, CALSI_Maker00025173, CALSI_Maker00003263, CALSI_Maker00011644

Protein biosynthesis > ribosome biogenesis > large ribosomal subunit (LSU) > LSU proteome > component RPL28 (2):
CALSI_Maker00032390, CALSI_Maker00039457

Protein biosynthesis > ribosome biogenesis > large ribosomal subunit (LSU) > LSU proteome > component RPL29 (4):
CALSI_Maker00049566 CALSI_Maker00029133 CALSI_Maker00006306 CALSI_Maker00035188

Protein biosynthesis > ribosome biogenesis > large ribosomal subunit (LSU) > LSU proteome > component RPL30 (5):
CALSI_Maker00018436, CALSI_Maker00050417, CALSI_Maker00017524, CALSI_Maker00016823, CALSI_Maker00047973

Protein biosynthesis > ribosome biogenesis > large ribosomal subunit (LSU) > LSU proteome > component RPL31 (3):
CALSI_Maker00021529, CALSI_Maker00024368, CALSI_Maker00050729

Protein biosynthesis > ribosome biogenesis > large ribosomal subunit (LSU) > LSU proteome > component RPL32 (4):
CALSI_Maker00003861 CALSI_Maker00002147 CALSI_Maker00029930 CALSI_Maker00002145

Protein biosynthesis > ribosome biogenesis > large ribosomal subunit (LSU) > LSU proteome > component RPL34 (4):
CALSI_Maker00025373 CALSI_Maker00032463 CALSI_Maker00039696 CALSI_Maker00044504

Protein biosynthesis > ribosome biogenesis > large ribosomal subunit (LSU) > LSU proteome > component RPL35 (4):
CALSI_Maker00008034, CALSI_Maker00008545, CALSI_Maker00033415, CALSI_Maker00033587

Protein biosynthesis > ribosome biogenesis > large ribosomal subunit (LSU) > LSU proteome > component RPL35a (4):
CALSI_Maker00000810, CALSI_Maker00002022, CALSI_Maker00021089, CALSI_Maker00025938

Protein biosynthesis > ribosome biogenesis > large ribosomal subunit (LSU) > LSU proteome > component RPL36 (4):
CALSI_Maker00006958 CALSI_Maker00014848 CALSI_Maker00030738 CALSI_Maker00045478

Protein biosynthesis > ribosome biogenesis > large ribosomal subunit (LSU) > LSU proteome > component RPL36a (3):
CALSI_Maker00035417, CALSI_Maker00010828, CALSI_Maker00025113

Protein biosynthesis > ribosome biogenesis > large ribosomal subunit (LSU) > LSU proteome > component RPL37 (6):
CALSI_Maker00025973, CALSI_Maker00021576, CALSI_Maker00045135, CALSI_Maker00037715, CALSI_Maker00012164, CALSI_Maker00019057

Protein biosynthesis > ribosome biogenesis > large ribosomal subunit (LSU) > LSU proteome > component RPL6 (4):
CALSI_Maker00001323, CALSI_Maker00012902, CALSI_Maker00031404, CALSI_Maker00040969

Protein biosynthesis > ribosome biogenesis > large ribosomal subunit (LSU) > LSU proteome > component RPL37a (11):
CALSI_Maker00022452, CALSI_Maker00004141, CALSI_Maker00050483, CALSI_Maker00024714, CALSI_Maker00016715, CALSI_Maker00038866, CALSI_Maker00015421, CALSI_Maker00036658, CALSI_Maker00050495, CALSI_Maker00003958, CALSI_Maker00048968

Protein biosynthesis > ribosome biogenesis > large ribosomal subunit (LSU) > LSU proteome > component RPL38 (3):
CALSI_Maker00012211, CALSI_Maker00034833, CALSI_Maker00041280

Protein biosynthesis > ribosome biogenesis > large ribosomal subunit (LSU) > LSU proteome > component RPL41 (1):
CALSI_Maker00049247

Protein biosynthesis > ribosome biogenesis > large ribosomal subunit (LSU) > LSU proteome > component RPP0 (1):
CALSI_Maker00006109

Protein biosynthesis > ribosome biogenesis > large ribosomal subunit (LSU) > LSU proteome > component RPP1 (2):
CALSI_Maker00027279, CALSI_Maker00012102

Protein biosynthesis > ribosome biogenesis > large ribosomal subunit (LSU) > LSU proteome > component RPP2 (3):
CALSI_Maker00009749, CALSI_Maker00003315, CALSI_Maker00036274

Protein biosynthesis > ribosome biogenesis > large ribosomal subunit (LSU) > LSU proteome > component RPP3 (2):
CALSI_Maker00007894, CALSI_Maker00025877

Protein biosynthesis > ribosome biogenesis > large ribosomal subunit (LSU) > LSU proteome > component RPL7 (4):
CALSI_Maker00000543, CALSI_Maker00001366, CALSI_Maker00022849, CALSI_Maker00034531

Protein biosynthesis > ribosome biogenesis > large ribosomal subunit (LSU) > LSU proteome > component RPL7a (3):
CALSI_Maker00008533 CALSI_Maker00021796 CALSI_Maker00031090

Protein biosynthesis > ribosome biogenesis > large ribosomal subunit (LSU) > LSU proteome > component RPL8 (5):
CALSI_Maker00038019, CALSI_Maker00018221, CALSI_Maker00023515, CALSI_Maker00022844, CALSI_Maker00023907

Protein biosynthesis > ribosome biogenesis > large ribosomal subunit (LSU) > LSU proteome > component RPL9 (5):
CALSI_Maker00029327, CALSI_Maker00050777, CALSI_Maker00037594, CALSI_Maker00048425, CALSI_Maker00013808

Protein biosynthesis > ribosome biogenesis > large ribosomal subunit (LSU) > LSU proteome > component RPL10 (2):
CALSI_Maker00026493, CALSI_Maker00029588
